XMP biosynthesis via de novo pathway in Leptomonas pyrrhocoris

Class: Purine metabolism. Proteins placed by automatic annotation (unreviewed entries).

Sub-pathway: XMP from IMP
Step 1 of 1: IMP dehydrogenase (EC 1.1.1.205). Genes: ABB37_07947 (A0A0N0DSJ8), ABB37_02684 (A0A0N0DXF8)
  IMP + NAD(+) + H2O = XMP + NADH + H(+) [RHEA:11708]
